# Ascorbate and aldarate metabolism - Nostocales cyanobacterium HT-58-2
KEGG pathway ncn00053
Organism: Nostocales cyanobacterium HT-58-2 (Prokaryotes > Bacteria > Cyanobacteriota > unclassified Nostocales)
Derived from the reference map by orthology, which does not show that the pathway is active here.
Class: Metabolism > Carbohydrate metabolism

[UDP-GlcA/GalA biosynthesis, UDP-Glc => UDP-GlcA => UDP-GalA (module M00999, complete in this genome)]
Step 1: UDP-glucose => UDP-glucuronate. UDP-glucose + H2O + 2 NAD+ <=> UDP-glucuronate + 2 NADH + 2 H+ (R00286, EC 1.1.1.22). Catalysed by UDPglucose 6-dehydrogenase: BZZ01_21045.
Step 2: UDP-glucuronate <=> UDP-D-galacturonate (R01385, EC 5.1.3.6). Catalysed by UDP-glucuronate 4-epimerase: BZZ01_10370, BZZ01_22825.

[Further reactions]
L-Gulonate <=> L-Gulono-1,4-lactone. L-Gulono-1,4-lactone + H2O <=> L-Gulonate (R02933, EC 3.1.1.17). Catalysed by gluconolactonase: BZZ01_06710.
D-Glucuronolactone <=> D-Glucarate. D-Glucuronolactone + NAD+ + 2 H2O <=> D-Glucarate + NADH + H+ (R02957, EC 1.2.1.3). Catalysed by aldehyde dehydrogenase (NAD+): BZZ01_17925.
2,5-Dioxopentanoate <=> 2-Oxoglutarate. 2,5-Dioxopentanoate + NADP+ + H2O <=> 2-Oxoglutarate + NADPH + H+ (R00264, EC 1.2.1.3). Catalysed by aldehyde dehydrogenase (NAD+): BZZ01_17925.

[Modules complete in this genome]
UDP-GlcA/GalA biosynthesis, UDP-Glc => UDP-GlcA => UDP-GalA (M00999)
